Heme biosynthesis in Cyanobacterium aponinum PCC 10605

Genome GCF_000317675.1 (Cyanobacteriota); 12 of 14 orthologous groups present.

- GlnS, Glutamyl-tRNA synthetase (COG0008; EC 6.1.1.17): CYAN10605_RS01550 (WP_015218181.1, 481 aa)
  tRNA(Glu) + L-glutamate + ATP = L-glutamyl-tRNA(Glu) + AMP + diphosphate
- HemA, Glutamyl-tRNA reductase (COG0373; EC 1.2.1.70): CYAN10605_RS04420 (WP_015218744.1, 427 aa)
  (S)-4-amino-5-oxopentanoate + tRNA(Glu) + NADP(+) = L-glutamyl-tRNA(Glu) + NADPH + H(+)
- HemL, Glutamate-1-semialdehyde aminotransferase (COG0001; EC 5.4.3.8): CYAN10605_RS00700 (WP_015218030.1, 435 aa)
  (S)-4-amino-5-oxopentanoate = 5-aminolevulinate
- HemB, Delta-aminolevulinic acid dehydratase (porphobilinogen synthase) (COG0113; EC 4.2.1.24): CYAN10605_RS01295 (WP_015218134.1, 330 aa), CYAN10605_RS16580 (WP_015221099.1, 324 aa)
  2 5-aminolevulinate = porphobilinogen + 2 H2O + H(+)
- HemC, Porphobilinogen deaminase (COG0181; EC 2.5.1.61): CYAN10605_RS01535 (WP_015218178.1, 320 aa)
  4 porphobilinogen + H2O = hydroxymethylbilane + 4 NH4(+)
- HemD, Uroporphyrinogen-III synthase (COG1587; EC 4.2.1.75): CYAN10605_RS02385 (WP_015218340.1, 272 aa)
  hydroxymethylbilane = uroporphyrinogen III + H2O
- HemE, Uroporphyrinogen-III decarboxylase (COG0407; EC 4.1.1.37): CYAN10605_RS09840 (WP_015219791.1, 345 aa)
  uroporphyrinogen III + 4 H(+) = coproporphyrinogen III + 4 CO2
- HemF, Coproporphyrinogen III oxidase, oxygen-dependent (COG0408; EC 1.3.3.3): CYAN10605_RS07125 (WP_015219263.1, 340 aa), CYAN10605_RS11935 (WP_015220204.1, 339 aa)
  coproporphyrinogen III + O2 + 2 H(+) = protoporphyrinogen IX + 2 CO2 + 2 H2O
- HemN, Coproporphyrinogen III oxidase, SAM-dependent (COG0635; EC 1.3.98.3): CYAN10605_RS03140 (WP_015218491.1, 395 aa)
  coproporphyrinogen III + 2 S-adenosyl-L-methionine = protoporphyrinogen IX + 2 5'-deoxyadenosine + 2 L-methionine + 2 CO2
- FldA, Protoporphyrinogen IX dehydrogenase (menaquionone) (COG0716; EC 1.3.5.3): CYAN10605_RS16455 (WP_015221076.1, 170 aa)
  protoporphyrinogen IX + 3 a quinone = protoporphyrin IX + 3 a quinol
- HemJ, Protoporphyrinogen oxidase HemJ (COG1981; EC 1.3.99.-): CYAN10605_RS03010 (WP_015218465.1, 191 aa)
- HemH, Protoheme ferro-lyase (ferrochelatase) (COG0276; EC 4.99.1.1): CYAN10605_RS03735 (WP_015218611.1, 383 aa), CYAN10605_RS08125 (WP_015219460.1, 387 aa)
Not found in this genome: HemY (COG1232), CysG2 (COG1648)
